Pathway: Glycerophospholipid metabolism - Blastochloris viridis
KEGG pathway bvr00564
Organism: Blastochloris viridis (Prokaryotes > Bacteria > Alphaproteobacteria > Blastochloris)
The steps and any description are KEGG's general ones. This genome's genes are matched to them by orthology.
Class: Metabolism > Lipid metabolism

Phosphatidylcholine (PC) biosynthesis, PE => PC (module M00091, complete in this genome):
(1) Phosphatidylethanolamine => Phosphatidyl-N-methylethanolamine. S-Adenosyl-L-methionine + Phosphatidylethanolamine <=> S-Adenosyl-L-homocysteine + Phosphatidyl-N-methylethanolamine (R02056, EC 2.1.1.17). Catalysed by phosphatidylethanolamine/phosphatidyl-N-methylethanolamine N-methyltransferase: BVIR_2583, BVIR_2934.
(2) Phosphatidyl-N-methylethanolamine => Phosphatidyl-N-dimethylethanolamine. S-Adenosyl-L-methionine + Phosphatidyl-N-methylethanolamine <=> S-Adenosyl-L-homocysteine + Phosphatidyl-N-dimethylethanolamine (R03424, EC 2.1.1.71). Catalysed by phosphatidylethanolamine/phosphatidyl-N-methylethanolamine N-methyltransferase: BVIR_2583, BVIR_2934.
(3) Phosphatidyl-N-dimethylethanolamine => Phosphatidylcholine. S-Adenosyl-L-methionine + Phosphatidyl-N-dimethylethanolamine <=> S-Adenosyl-L-homocysteine + Phosphatidylcholine (R01320, EC 2.1.1.71). Catalysed by phosphatidylethanolamine/phosphatidyl-N-methylethanolamine N-methyltransferase: BVIR_2583, BVIR_2934.

Phosphatidylethanolamine (PE) biosynthesis, PA => PS => PE (module M00093, complete in this genome):
(1) Phosphatidate => CDP-diacylglycerol. CTP + Phosphatidate <=> Diphosphate + CDP-diacylglycerol (R01799, EC 2.7.7.41). Catalysed by phosphatidate cytidylyltransferase: BVIR_2432.
(2) CDP-diacylglycerol => Phosphatidylserine. CDP-diacylglycerol + L-Serine <=> CMP + Phosphatidylserine (R01800, EC 2.7.8.8). Catalysed by CDP-diacylglycerol---serine O-phosphatidyltransferase: BVIR_2197.
(3) Phosphatidylserine => Phosphatidylethanolamine. Phosphatidylserine <=> Phosphatidylethanolamine + CO2 (R02055, EC 4.1.1.65). Catalysed by phosphatidylserine decarboxylase: BVIR_2200.

Further reactions:
1,2-Diacyl-sn-glycerol => Phosphatidate. ATP + 1,2-Diacyl-sn-glycerol <=> ADP + Phosphatidate (R02240, EC 2.7.1.107). Catalysed by diacylglycerol kinase (ATP): BVIR_786.
sn-Glycero-3-phosphocholine => sn-Glycerol 3-phosphate + Choline. sn-Glycero-3-phosphocholine + H2O <=> Choline + sn-Glycerol 3-phosphate (R01030, EC 3.1.4.46). Catalysed by glycerophosphoryl diester phosphodiesterase: BVIR_1765.
sn-Glycerol 3-phosphate <=> Glycerone phosphate. sn-Glycerol 3-phosphate + NAD+ <=> Glycerone phosphate + NADH + H+ (R00842, EC 1.1.1.94). Catalysed by glycerol-3-phosphate dehydrogenase (NAD(P)+): BVIR_136.
1-Acyl-sn-glycerol 3-phosphate => Phosphatidate. Phosphatidate + CoA <=> 1-Acyl-sn-glycerol 3-phosphate + Acyl-CoA (R02241, EC 2.3.1.51). Catalysed by 1-acyl-sn-glycerol-3-phosphate acyltransferase: BVIR_163.
sn-Glycerol 3-phosphate <=> Glycerone phosphate. sn-Glycerol 3-phosphate + NADP+ <=> Glycerone phosphate + NADPH + H+ (R00844, EC 1.1.1.94). Catalysed by glycerol-3-phosphate dehydrogenase (NAD(P)+): BVIR_136.
sn-Glycerol 3-phosphate => 1-Acyl-sn-glycerol 3-phosphate. Acyl phosphate + sn-Glycerol 3-phosphate <=> 1-Acyl-sn-glycerol 3-phosphate + Orthophosphate (R12241, EC 2.3.1.275). Catalysed by acyl phosphate:glycerol-3-phosphate acyltransferase: BVIR_1657.
sn-Glycero-3-phosphoethanolamine => Ethanolamine + sn-Glycerol 3-phosphate. sn-Glycero-3-phosphoethanolamine + H2O <=> Ethanolamine + sn-Glycerol 3-phosphate (R01470, EC 3.1.4.46). Catalysed by glycerophosphoryl diester phosphodiesterase: BVIR_1765.
2-Acyl-sn-glycero-3-phosphoethanolamine => Phosphatidylethanolamine. Acyl-[acyl-carrier protein] + 2-Acyl-sn-glycero-3-phosphoethanolamine <=> Acyl-carrier protein + Phosphatidylethanolamine (R04864, EC 2.3.1.40). Catalysed by acyl-[acyl-carrier-protein]-phospholipid O-acyltransferase / long-chain-fatty-acid--[acyl-carrier-protein] ligase: BVIR_2325.
CDP-diacylglycerol => Phosphatidylglycerophosphate. CDP-diacylglycerol + sn-Glycerol 3-phosphate <=> CMP + Phosphatidylglycerophosphate (R01801, EC 2.7.8.5). Catalysed by CDP-diacylglycerol---glycerol-3-phosphate 3-phosphatidyltransferase: BVIR_2457.
CDP-diacylglycerol + Phosphatidylglycerol => Cardiolipin. Phosphatidylglycerol + CDP-diacylglycerol <=> Cardiolipin + CMP (R02030, EC 2.7.8.41). Catalysed by cardiolipin synthase (CMP-forming): BVIR_1076.
CDP-diacylglycerol => Phosphatidylcholine. CDP-diacylglycerol + Choline <=> CMP + Phosphatidylcholine (R05794, EC 2.7.8.24). Catalysed by phosphatidylcholine synthase: BVIR_1798.

Other genes on the map:
BVIR_2564: lysophospholipase L2 [K01048; EC 3.1.1.5]

Modules complete in this genome:
Phosphatidylcholine (PC) biosynthesis, PE => PC (M00091)
Phosphatidylethanolamine (PE) biosynthesis, PA => PS => PE (M00093)
